Mevalonate pathway

Organism: Brassica oleracea
Source: Plant Reactome R-BOL-1119615; GO: isoprenoid biosynthetic process (GO:0008299)

Inferred computationally, by protein orthology, from the curated rice pathway; names of forms and residue numbers follow that pathway's proteins.

Part of: Secondary metabolism

Steps, following the curated links (steps without a link are placed after those that make their inputs):

Step 1: Acetyl-CoA C-acetyltransferase
Inputs: 2 Ac-CoA
Outputs: ACA-CoA + CoA-SH
Takes place in: cytosol
Enzyme or catalyst: Homologues of acetyl-CoA acetyltransferase (LOC_OS09G07830.1), acetyl-CoA C-acetyltransferase activity (EC 2.3.1.9)
Where:
  Ac-CoA = acetyl-CoA(4-)
  ACA-CoA = acetoacetyl-CoA(4-)
  CoA-SH = coenzyme A(4-)
  Homologues of acetyl-CoA acetyltransferase (LOC_OS09G07830.1) = any of Bo2g149800, LOC106317871, LOC106313526, Bo2g149790
Next: step 2

Step 2: Hydroxymethylglutaryl-CoA synthase
Inputs: ACA-CoA + Ac-CoA + H2O
Outputs: bHMG-CoA + CoA-SH
Takes place in: cytosol
Enzyme or catalyst: Homologues of hydroxymethylglutaryl-CoA synthase (LOC_OS03G02710.1), hydroxymethylglutaryl-CoA synthase activity (EC 2.3.3.10)
Where:
  bHMG-CoA = (3S)-3-hydroxy-3-methylglutaryl-CoA(5-)
  Homologues of hydroxymethylglutaryl-CoA synthase (LOC_OS03G02710.1) = any of LOC106318885, LOC106313237
Next: step 3

Step 3: Hydroxymethylglutaryl-CoA reductase (NADPH)
Inputs: bHMG-CoA + 2 NADPH
Outputs: CoA-SH + 2 NADP+ + (R)-mevalonate
Takes place in: cytosol
Enzyme or catalyst: hydroxymethylglutaryl-CoA reductase, hydroxymethylglutaryl-CoA reductase (NADPH) activity (EC 1.1.1.34)
Where:
  (R)-mevalonate = mevalonic acid
  hydroxymethylglutaryl-CoA reductase = any of Homologues of 3-hydroxy-3-methylglutaryl-coenzyme A reductase (LOC_OS08G40180.1), LOC106298164
  Homologues of 3-hydroxy-3-methylglutaryl-coenzyme A reductase (LOC_OS08G40180.1) = any of LOC106327567, LOC106298164, LOC106302431
Next: step 4

Step 4: mevalonate kinase
Inputs: (R)-mevalonate + ATP
Outputs: MVA5P + ADP
Takes place in: cytosol
Enzyme or catalyst: Homologues of phosphomevalonate kinase (LOC_OS10G18220.1), mevalonate kinase activity (EC 2.7.1.36)
Where:
  MVA5P = (R)-5-phosphonatomevalonate(3-)
  Homologues of phosphomevalonate kinase (LOC_OS10G18220.1) = any of LOC106325108, LOC106318919

Step 5: diphosphomevalonate decarboxylase
Inputs: MVA5PP + ATP
Outputs: Pi + CO2 + ADP + IPPP
Takes place in: cytosol
Enzyme or catalyst: Homologues of GHMP kinases ATP-binding protein (LOC_OS02G01920.1), diphosphomevalonate decarboxylase activity (EC 4.1.1.33)
Where:
  MVA5PP = (R)-5-diphosphonatomevalonate(4-)
  IPPP = isopentenyl diphosphate(3-)
  Homologues of GHMP kinases ATP-binding protein (LOC_OS02G01920.1) = any of LOC106309559, LOC106343072
Leads on, in another pathway, to: Isopentenyl-diphosphate delta-isomerase (in Methylerythritol phosphate pathway)

Step 6: isopentenyl-diphosphate delta-isomerase
Inputs: IPPP
Outputs: DMAPP
Takes place in: plastid stroma
Enzyme or catalyst: Homologues of hydrolase (LOC_OS07G36190.1), isopentenyl-diphosphate delta-isomerase activity (EC 5.3.3.2)
Where:
  DMAPP = prenyl diphosphate
  Homologues of hydrolase (LOC_OS07G36190.1) = any of LOC106295743, LOC106336209, LOC106338264, LOC106335384
Follows, from another pathway: 1-hydroxy-2-methyl-2-(E)-butenyl 4-diphosphate+NAD(P)H+H+->delta3-isopentenyl-PP+NAD(P)++H2O (in Methylerythritol phosphate pathway)

Participating genes (17): Bo2g149790, Bo2g149800, LOC106295743, LOC106298164, LOC106302431, LOC106309559, LOC106313237, LOC106313526, LOC106317871, LOC106318885, LOC106318919, LOC106325108, LOC106327567, LOC106335384, LOC106336209, LOC106338264, LOC106343072